DNA damage response > DNA repair polymerase activities > DNA polymerase eta (POLH)
Cenchrus purpureus, MapMan bin assignment (PLAZA 5.0)

Identifier: 14.2.1
Parent bin: DNA damage response > DNA repair polymerase activities

Genes assigned to this bin (2):
- GWHGAORA031540
- GWHGAORA044863
